Pathway: Bacterial chemotaxis - Pleurocapsa sp. PCC 7327
KEGG pathway plp02030
Organism: Pleurocapsa sp. PCC 7327 (Prokaryotes > Bacteria > Cyanobacteriota > Pleurocapsa)
Derived from the reference map by orthology, which does not show that the pathway is active here.
Class: Cellular Processes > Cell motility

Chemotaxis is the process by which cells sense chemical gradients in their environment and then move towards more favorable conditions. In chemotaxis, events at the receptors control autophosphorylation of the CheA histidine kinase, and the phosphohistidine is the substrate for the response regulator CheY, which catalyzes the transfer of the phosphoryl group to a conserved aspartate. The resulting CheY-P can interact with the switch mechanism in the motor. This interaction causes a change in behavior, such as in direction or speed of rotation of flagella.

Genes:
- Ple7327_0651: chemotaxis signal transduction protein [K03408]
- Ple7327_3123: methylase of chemotaxis methyl-accepting protein [K00575; EC 2.1.1.80]
